Cell cycle organisation > organelle division > plastid division > peptidoglycan system > UDP-N-acetylmuramic acid formation > enzyme MurA
Citrus clementina, MapMan bin assignment (PLAZA 5.0)

Identifier: 13.6.1.8.1.1
Parent bin: Cell cycle organisation > organelle division > plastid division > peptidoglycan system > UDP-N-acetylmuramic acid formation

Genes assigned to this bin (2):
- Ciclev10023335m.g
- LOC18046786 (UDP-N-acetylglucosamine 1-carboxyvinyltransferase 2)
